A KEGG organism pathway
Organism: Flavobacterium davisii (Prokaryotes > Bacteria > Bacteroidota > Flavobacterium)
Projected from a reference pathway through KEGG orthologs, so not all of it need apply to this organism.
Only part of this genome's gene assignments is listed here.

## Reactions
* Glycine <=> L-Serine. 5,10-Methylenetetrahydrofolate + Glycine + H2O <=> Tetrahydrofolate + L-Serine (R00945, EC 2.1.2.1). Catalysed by glycine hydroxymethyltransferase: JJC05_01395.
* 3-Phospho-D-glycerate <=> 3-Phosphonooxypyruvate. 3-Phospho-D-glycerate + NAD+ <=> 3-Phosphonooxypyruvate + NADH + H+ (R01513, EC 1.1.1.95). Catalysed by D-3-phosphoglycerate dehydrogenase / 2-oxoglutarate reductase: serA (JJC05_05215).
* [Protein]-S8-aminomethyldihydrolipoyllysine + Tetrahydrofolate <=> Dihydrolipoylprotein + 5,10-Methylenetetrahydrofolate + Ammonia (R04125, EC 2.1.2.10). Catalysed by glycine cleavage system T protein (aminomethyltransferase): gcvT (JJC05_14700).

## Other genes on the map
* gcvH (JJC05_06775): glycine cleavage system H protein [K02437]

Name of this pathway: Glycine, serine and threonine metabolism - Flavobacterium davisii
KEGG pathway fdv00260
Class: Metabolism > Amino acid metabolism
